Organism: Acetobacter oeni. Proteins placed by automatic annotation (unreviewed entries).

Sub-pathway: xanthine from guanine
Step 1 of 1: guanine deaminase (EC 3.5.4.3). Genes: guaD (AOE01nite_26060, A0A511XN56)
  guanine + H2O + H(+) = xanthine + NH4(+) [RHEA:14665]

Pathway: guanine degradation (purine metabolism) in Acetobacter oeni.
